# Protein modification > phosphorylation > CAMK protein kinase superfamily > SNF1-related SnRK1 kinase complex > regulatory subunit betagamma

Organism: Salvia bowleyana
Source: MapMan bin assignment (PLAZA 5.0)

Genes assigned to this bin (4):
- SalBow2G1100
- SalBow2G1814
- SalBow5G0615
- SalBow7G3540

Identifier: 18.4.5.1.4
Parent bin: Protein modification > phosphorylation > CAMK protein kinase superfamily > SNF1-related SnRK1 kinase complex
